Polypeptide chain elongation in Komagataeibacter europaeus

Class: Protein biosynthesis. Proteins placed by automatic annotation (unreviewed entries).

Other members. Genes: efp (KOEU_21620, A0A0M0EG72)
